IMP biosynthesis via de novo pathway in Subsaximicrobium wynnwilliamsii

Class: Purine metabolism. Proteins placed by automatic annotation (unreviewed entries).

Sub-pathway: IMP from 5-formamido-1-(5-phospho-D-ribosyl)imidazole-4-carboxamide
Step 1 of 1: IMP cyclohydrolase (EC 3.5.4.10); phosphoribosylaminoimidazolecarboxamide formyltransferase (EC 2.1.2.3). Genes: purH (ESY86_05785, A0A5C6ZLG8)
  IMP + H2O = 5-formamido-1-(5-phospho-D-ribosyl)imidazole-4-carboxamide [RHEA:18445]
  (6R)-10-formyltetrahydrofolate + 5-amino-1-(5-phospho-beta-D-ribosyl)imidazole-4-carboxamide = 5-formamido-1-(5-phospho-D-ribosyl)imidazole-4-carboxamide + (6S)-5,6,7,8-tetrahydrofolate [RHEA:22192]

Sub-pathway: N(1)-(5-phospho-D-ribosyl)glycinamide from 5-phospho-alpha-D-ribose 1-diphosphate
Step 2 of 2: phosphoribosylamine--glycine ligase (EC 6.3.4.13). Genes: purD (ESY86_07845, A0A5C6ZIQ9)
  5-phospho-beta-D-ribosylamine + glycine + ATP = N(1)-(5-phospho-beta-D-ribosyl)glycinamide + ADP + phosphate + H(+) [RHEA:17453]

Sub-pathway: N(2)-formyl-N(1)-(5-phospho-D-ribosyl)glycinamide from N(1)-(5-phospho-D-ribosyl)glycinamide (10-formyl THF route)
Step 1 of 1: phosphoribosylglycinamide formyltransferase 1 (EC 2.1.2.2). Genes: purN (ESY86_08140, A0A5C6ZIL3)
  N(1)-(5-phospho-beta-D-ribosyl)glycinamide + (6R)-10-formyltetrahydrofolate = N(2)-formyl-N(1)-(5-phospho-beta-D-ribosyl)glycinamide + (6S)-5,6,7,8-tetrahydrofolate + H(+) [RHEA:15053]

Sub-pathway: 5-amino-1-(5-phospho-D-ribosyl)imidazole from N(2)-formyl-N(1)-(5-phospho-D-ribosyl)glycinamide
Step 2 of 2: phosphoribosylformylglycinamidine cyclo-ligase (EC 6.3.3.1). Genes: ESY86_16635 (A0A5C6ZDC2)
  2-formamido-N(1)-(5-O-phospho-beta-D-ribosyl)acetamidine + ATP = 5-amino-1-(5-phospho-beta-D-ribosyl)imidazole + ADP + phosphate + H(+) [RHEA:23032]

Sub-pathway: 5-amino-1-(5-phospho-D-ribosyl)imidazole-4-carboxylate from 5-amino-1-(5-phospho-D-ribosyl)imidazole (N5-CAIR route)
Step 1 of 2: 5-(carboxyamino)imidazole ribonucleotide synthase (EC 6.3.4.18). Genes: purK (ESY86_12465, A0A5C6ZGZ9)
  5-amino-1-(5-phospho-beta-D-ribosyl)imidazole + hydrogencarbonate + ATP = 5-carboxyamino-1-(5-phospho-D-ribosyl)imidazole + ADP + phosphate + 2 H(+) [RHEA:19317]
Step 2 of 2: 5-(carboxyamino)imidazole ribonucleotide mutase (EC 5.4.99.18). Genes: purE (ESY86_12470, A0A5C6ZET8)
  5-carboxyamino-1-(5-phospho-D-ribosyl)imidazole + H(+) = 5-amino-1-(5-phospho-D-ribosyl)imidazole-4-carboxylate [RHEA:13193]

Sub-pathway: 5-amino-1-(5-phospho-D-ribosyl)imidazole-4-carboxamide from 5-amino-1-(5-phospho-D-ribosyl)imidazole-4-carboxylate
Step 1 of 2: phosphoribosylaminoimidazolesuccinocarboxamide synthase (EC 6.3.2.6). Genes: purC (ESY86_01150, A0A5C6ZQQ8)
  5-amino-1-(5-phospho-D-ribosyl)imidazole-4-carboxylate + L-aspartate + ATP = (2S)-2-[5-amino-1-(5-phospho-beta-D-ribosyl)imidazole-4-carboxamido]succinate + ADP + phosphate + 2 H(+) [RHEA:22628]
Step 2 of 2: adenylosuccinate lyase (EC 4.3.2.2). Genes: purB (ESY86_03830, A0A5C6ZLH2)
  (2S)-2-[5-amino-1-(5-phospho-beta-D-ribosyl)imidazole-4-carboxamido]succinate = 5-amino-1-(5-phospho-beta-D-ribosyl)imidazole-4-carboxamide + fumarate [RHEA:23920]
  N(6)-(1,2-dicarboxyethyl)-AMP = fumarate + AMP [RHEA:16853]
